MapMan bin: Solute transport > carrier-mediated transport > DMT superfamily > solute transporter (TPPT)
Species: Cucumis sativus
Database: MapMan bin assignment (MapMan store resource 536)
Identifier: 24.2.1.7
Parent bin: Solute transport > carrier-mediated transport > DMT superfamily

Genes assigned to this bin (8):
csav3_1g027990, csav3_1g028000, csav3_1g028030, csav3_3g029890, csav3_3g046220, csav3_4g003680, csav3_4g036410, csav3_6g003700
